Lysine degradation - Candidatus Planktophila sulfonica
KEGG pathway psuf00310
Organism: Candidatus Planktophila sulfonica (Prokaryotes > Bacteria > Actinomycetota > Planktophila)
The steps and any description are KEGG's general ones. This genome's genes are matched to them by orthology.
Class: Metabolism > Amino acid metabolism

## Reactions
5-Aminopentanoate <=> 5-Oxopentanoate. 5-Aminopentanoate + 2-Oxoglutarate <=> 5-Oxopentanoate + L-Glutamate (R02274, EC 2.6.1.48). Catalysed by 4-aminobutyrate aminotransferase / (S)-3-amino-2-methylpropionate transaminase / 5-aminovalerate transaminase: A1sIA56_01550.
5-Oxopentanoate <=> Glutarate. 5-Oxopentanoate + NAD+ + H2O <=> Glutarate + NADH + H+ (R02401, EC 1.2.1.20). Catalysed by succinate-semialdehyde dehydrogenase / glutarate-semialdehyde dehydrogenase: A1sIA56_06415.
Enzyme N6-(dihydrolipoyl)lysine => Enzyme N6-(lipoyl)lysine. Enzyme N6-(dihydrolipoyl)lysine + NAD+ <=> Enzyme N6-(lipoyl)lysine + NADH + H+ (R07618, EC 1.8.1.4). Catalysed by dihydrolipoyl dehydrogenase: A1sIA56_03895.
